Organism: Allobosea thiooxidans. Proteins placed by automatic annotation (unreviewed entries).

Sub-pathway: phenylpyruvate from prephenate
Step 1 of 1: prephenate dehydratase (EC 4.2.1.51). Genes: ARD30_16110 (A0A0Q3I4X3)
  prephenate + H(+) = 3-phenylpyruvate + CO2 + H2O [RHEA:21648]

Pathway: L-phenylalanine biosynthesis (amino-acid biosynthesis) in Allobosea thiooxidans.
